Pathway: Ubiquinone and other terpenoid-quinone biosynthesis - Lentilactobacillus hilgardii
KEGG pathway lhil00130
Organism: Lentilactobacillus hilgardii (Prokaryotes > Bacteria > Bacilli > Lentilactobacillus)
The steps and any description are KEGG's general ones. This genome's genes are matched to them by orthology.
Class: Metabolism > Metabolism of cofactors and vitamins

[Reactions]
1,4-Dihydroxy-2-naphthoyl-CoA => 1,4-Dihydroxy-2-naphthoate. 1,4-Dihydroxy-2-naphthoyl-CoA + H2O <=> 1,4-Dihydroxy-2-naphthoate + CoA (R07262, EC 3.1.2.28). Catalysed by 1,4-dihydroxy-2-naphthoyl-CoA hydrolase: menI (G8J22_00234).
2-Methoxy-6-all-trans-polyprenyl-1,4-benzoquinol => 5-Methoxy-2-methyl-3-(all-trans-polyprenyl)benzene-1,4-diol. S-Adenosyl-L-methionine + 2-Methoxy-6-all-trans-polyprenyl-1,4-benzoquinol <=> S-Adenosyl-L-homocysteine + 5-Methoxy-2-methyl-3-(all-trans-polyprenyl)benzene-1,4-diol (R09737, EC 2.1.1.201). Catalysed by demethylmenaquinone methyltransferase / 2-methoxy-6-polyprenyl-1,4-benzoquinol methylase: menG (G8J22_00206).
1,4-Dihydroxy-2-naphthoate + all-trans-Polyprenyl diphosphate => Demethylmenaquinol. all-trans-Polyprenyl diphosphate + 1,4-Dihydroxy-2-naphthoate <=> Demethylmenaquinol + Diphosphate + CO2 (R10757, EC 2.5.1.74). Catalysed by 1,4-dihydroxy-2-naphthoate polyprenyltransferase: menA (G8J22_00205).
Demethylmenaquinol => Menaquinol. Demethylmenaquinol + S-Adenosyl-L-methionine <=> Menaquinol + S-Adenosyl-L-homocysteine (R09736, EC 2.1.1.163). Catalysed by demethylmenaquinone methyltransferase / 2-methoxy-6-polyprenyl-1,4-benzoquinol methylase: menG.
Phylloquinone => Phylloquinol. Phylloquinone + NADH + H+ <=> Phylloquinol + NAD+ (R03816, EC 1.6.5.2). Catalysed by NAD(P)H dehydrogenase (quinone): azoR (G8J22_02455); NAD(P)H dehydrogenase (quinone): qorB (G8J22_02259).
Menaquinone => Menaquinol. Menaquinone + H+ + NADH <=> Menaquinol + NAD+ (R02964, EC 1.6.5.2). Catalysed by NAD(P)H dehydrogenase (quinone): azoR; NAD(P)H dehydrogenase (quinone): qorB.
2-Polyprenyl-6-methoxy-1,4-benzoquinone + S-Adenosyl-L-methionine <=> 2-Polyprenyl-3-methyl-6-methoxy-1,4-benzoquinone + S-Adenosyl-L-homocysteine (R08774). Catalysed by demethylmenaquinone methyltransferase / 2-methoxy-6-polyprenyl-1,4-benzoquinol methylase: menG.
